Polypeptide chain elongation in Marinospirillum alkaliphilum DSM 21637

Class: Protein biosynthesis. Proteins placed by automatic annotation (unreviewed entries).

Other members. Genes: efp (SAMN02745752_00822, A0A1K1V9B4)
